One subsystem of AGORA2 Clostridium tertium Gcol A43 Gcol A43 1, a genome-scale metabolic model of Clostridium tertium Gcol A43 Gcol A43 1, version 2.01: 15 reactions and 2 genes.

1. Chorismate pyruvate lyase, EC 4.1.3.40
   chorismate => 4-hydroxybenzoate + Pyruvate  (cytosol)

2. Hydroxybenzoate octaprenyltransferase, EC 2.5.1.39
   4-hydroxybenzoate + all-trans-Octaprenyl diphosphate => 3-Octaprenyl-4-hydroxybenzoate + Diphosphate  (cytosol)

3. Octaprenyl-hydroxybenzoate decarboxylase, EC 4.1.1.-
   3-Octaprenyl-4-hydroxybenzoate + H+ => 2-Octaprenylphenol + CO2  (cytosol)

4. 2-Octaprenylphenol hydroxylase (anaerobic)
   2-Octaprenylphenol + 2 ATP + 3 H2O + NAD+ => 2-Octaprenyl-6-hydroxyphenol + 2 ADP + 3 H+ + NADH + 2 phosphate  (cytosol)

5. 2-octaprenyl-6-hydroxyphenol methylase, EC 2.1.1.222, 2.1.1.64
   2-Octaprenyl-6-hydroxyphenol + S-Adenosyl-L-methionine => 2-Octaprenyl-6-methoxyphenol + S-Adenosyl-L-homocysteine + H+  (cytosol)

6. 2-octaprenyl-6-methoxyphenol hydroxylase (anaerobic), EC 1.14.13.-
   2-Octaprenyl-6-methoxyphenol + 2 ATP + 3 H2O + NAD+ => 2-Octaprenyl-6-methoxy-1,4-benzoquinol + 2 ADP + 3 H+ + NADH + 2 phosphate  (cytosol)

7. 2-Octaprenyl-6-methoxy-benzoquinol methylase, EC 2.1.1.201
   2-Octaprenyl-6-methoxy-1,4-benzoquinol + S-Adenosyl-L-methionine => 2-Octaprenyl-3-methyl-6-methoxy- 1,4-benzoquinol + S-Adenosyl-L-homocysteine + H+  (cytosol)

8. 2-Octaprenyl-3-methyl-6-methoxy-1,4-benzoquinol hydroxylase (anaerobic), EC 1.14.13.-
   2-Octaprenyl-3-methyl-6-methoxy- 1,4-benzoquinol + 2 ATP + 3 H2O + NAD+ => 2-Octaprenyl-3-methyl-5-hydroxy-6-methoxy-1,4-benzoquinol + 2 ADP + 3 H+ + NADH + 2 phosphate  (cytosol)

9. 3-Dimethylubiquinonol 3-methyltransferase, EC 2.1.1.64
   2-Octaprenyl-3-methyl-5-hydroxy-6-methoxy-1,4-benzoquinol + S-Adenosyl-L-methionine => S-Adenosyl-L-homocysteine + H+ + Ubiquinol-8  (cytosol)

10. S-adenosylmethione:2-demthylmenaquinone methyltransferase (menaquinone 7), reversed, EC 2.1.1.163
   S-Adenosyl-L-homocysteine + H+ + Menaquinone 7 => 2-Demethylmenaquinone 7 + S-Adenosyl-L-methionine  (cytosol)

11. 1,4-dihydroxy-2-naphthoate polyprenyltransferase, EC 2.5.1.74
   2-Demethylmenaquinone 7 + CO2 + NADH + Diphosphate => 1,4-Dihydroxy-2-naphthoate + all-trans-Heptaprenyl diphosphate + NAD+  (cytosol)

12. 1,4-dihydroxy-2-naphthoate octaprenyltransferase, EC 2.5.1.74
   1,4-Dihydroxy-2-naphthoate + H+ + all-trans-Octaprenyl diphosphate => 2-Demethylmenaquinol 8 + CO2 + Diphosphate  (cytosol)

13. S-adenosylmethione:2-demthylmenaquinole methyltransferase (menaquinone 8), EC 2.1.1.163
   2-Demethylmenaquinol 8 + S-Adenosyl-L-methionine => S-Adenosyl-L-homocysteine + H+ + Menaquinol 8  (cytosol)

14. 2-heptaprenyl-1,4-naphthoquinone methyltransferase (EC 2.1.1.163), EC 2.1.1.-
   S-Adenosyl-L-methionine + Demethylphylloquinone <=> S-Adenosyl-L-homocysteine + H+ + phylloquinone  (cytosol)
   Genes: DR029_RS13440 or DR029_RS16120

15. S-adenosylmethione:2-demthylmenaquinone methyltransferase (menaquinone 8)
   2-Demethylmenaquinone 8 + S-Adenosyl-L-methionine => S-Adenosyl-L-homocysteine + H+ + Menaquinone 8  (cytosol)
   Genes: DR029_RS16120 or DR029_RS13440

Subsystem: Ubiquinone and other terpenoid-quinone biosynthesis